Pyrimidine metabolism - Streptomyces aureoverticillatus
KEGG pathway saov00240
Organism: Streptomyces aureoverticillatus (Prokaryotes > Bacteria > Actinomycetota > Streptomyces)
Genes are placed on KEGG's reference pathway by orthology. The organism may not use every step.
Class: Metabolism > Nucleotide metabolism

Pyrimidine deoxyribonucleotide biosynthesis, UDP => dTTP (module M00938, complete in this genome)
1. UDP => dUDP. dUDP + Thioredoxin disulfide + H2O <=> Thioredoxin + UDP (R02018, EC 1.17.4.1). Catalysed by ribonucleoside-diphosphate reductase alpha chain: G3H79_08745, G3H79_11710; ribonucleoside-diphosphate reductase beta chain: G3H79_11715.
2. dUDP <=> dUTP. ATP + dUDP <=> ADP + dUTP (R02331, EC 2.7.4.6). Catalysed by nucleoside-diphosphate kinase: ndk (G3H79_24950).
3. dUTP => dUMP. dUTP + H2O <=> dUMP + Diphosphate (R02100, EC 3.6.1.23). Catalysed by dUTP diphosphatase: dut (G3H79_08355).
4. dUMP => dTMP. 5,10-Methylenetetrahydrofolate + dUMP + NADPH + H+ <=> Tetrahydrofolate + dTMP + NADP+ (R06613, EC 2.1.1.148). Catalysed by thymidylate synthase (FAD): G3H79_09095.
5. dTMP => dTDP. ATP + dTMP <=> ADP + dTDP (R02094, EC 2.7.4.9). Catalysed by dTMP kinase: G3H79_16470.
6. dTDP <=> dTTP. ATP + dTDP <=> ADP + dTTP (R02093, EC 2.7.4.6). Catalysed by nucleoside-diphosphate kinase: ndk.

Pyrimidine ribonucleotide biosynthesis, UMP => UDP/UTP,CDP/CTP (module M00052, complete in this genome)
1. UMP <=> UDP. ATP + UMP <=> ADP + UDP (R00158, EC 2.7.4.22). Catalysed by uridylate kinase: G3H79_09615.
2. UDP <=> UTP. ATP + UDP <=> ADP + UTP (R00156, EC 2.7.4.6). Catalysed by nucleoside-diphosphate kinase: ndk.
3. UTP => CTP. ATP + UTP + Ammonia <=> ADP + Orthophosphate + CTP (R00571, EC 6.3.4.2). Catalysed by CTP synthase: G3H79_29610. Alternatively: ATP + UTP + L-Glutamine + H2O <=> ADP + Orthophosphate + CTP + L-Glutamate (R00573, EC 6.3.4.2). Catalysed by CTP synthase: G3H79_29610.
4. CTP <=> CDP. ATP + CDP <=> ADP + CTP (R00570, EC 2.7.4.6). Catalysed by nucleoside-diphosphate kinase: ndk.

Deoxyribonucleotide biosynthesis, ADP/GDP/CDP/UDP => dATP/dGTP/dCTP/dUTP (module M00053, complete in this genome)
1. ADP => dADP. dADP + Thioredoxin disulfide + H2O <=> Thioredoxin + ADP (R02017, EC 1.17.4.1). Catalysed by ribonucleoside-diphosphate reductase alpha chain: G3H79_08745, G3H79_11710; ribonucleoside-diphosphate reductase beta chain: G3H79_11715.
2. dADP => dATP. ATP + dADP <=> ADP + dATP (R01137, EC 2.7.4.6). Catalysed by nucleoside-diphosphate kinase: ndk.
3. New starting compound: GDP => dGDP. dGDP + Thioredoxin disulfide + H2O <=> GDP + Thioredoxin (R02019, EC 1.17.4.1). Catalysed by ribonucleoside-diphosphate reductase alpha chain: G3H79_08745, G3H79_11710; ribonucleoside-diphosphate reductase beta chain: G3H79_11715.
4. dGDP => dGTP. ATP + dGDP <=> ADP + dGTP (R01857, EC 2.7.4.6). Catalysed by nucleoside-diphosphate kinase: ndk.
5. New starting compound: CDP => dCDP. dCDP + Thioredoxin disulfide + H2O <=> Thioredoxin + CDP (R02024, EC 1.17.4.1). Catalysed by ribonucleoside-diphosphate reductase alpha chain: G3H79_08745, G3H79_11710; ribonucleoside-diphosphate reductase beta chain: G3H79_11715.
6. dCDP <=> dCTP. ATP + dCDP <=> ADP + dCTP (R02326, EC 2.7.4.6). Catalysed by nucleoside-diphosphate kinase: ndk.
7. New starting compound: UDP => dUDP. Reaction R02018 (G3H79_08745, G3H79_11710, G3H79_11715), as in step 1 of module M00938.
8. dUDP <=> dUTP. Reaction R02331 (ndk), as in step 2 of module M00938.

De novo pyrimidine biosynthesis, glutamine (+ PRPP) => UMP (module M00051, partly present)
1. L-Glutamine => Carbamoyl phosphate. 2 ATP + L-Glutamine + HCO3- + H2O <=> 2 ADP + Orthophosphate + L-Glutamate + Carbamoyl phosphate (R00575, EC 6.3.5.5). Catalysed by carbamoyl-phosphate synthase large subunit: carB (G3H79_31345); carbamoyl-phosphate synthase small subunit: carA (G3H79_31340).
2. Carbamoyl phosphate => N-Carbamoyl-L-aspartate. Carbamoyl phosphate + L-Aspartate <=> Orthophosphate + N-Carbamoyl-L-aspartate (R01397, EC 2.1.3.2). Catalysed by aspartate carbamoyltransferase catalytic subunit: G3H79_31325.
3. N-Carbamoyl-L-aspartate <=> (S)-Dihydroorotate. (S)-Dihydroorotate + H2O <=> N-Carbamoyl-L-aspartate (R01993, EC 3.5.2.3). Catalysed by dihydroorotase: G3H79_31330.
4. (S)-Dihydroorotate <=> Orotate. (S)-Dihydroorotate + Quinone <=> Orotate + Hydroquinone (R01868, EC 1.3.5.2). Catalysed by dihydroorotate dehydrogenase: G3H79_31350.
5. Orotate + 5-Phospho-alpha-D-ribose 1-diphosphate <=> Orotidine 5'-phosphate. Orotidine 5'-phosphate + Diphosphate <=> Orotate + 5-Phospho-alpha-D-ribose 1-diphosphate (R01870, EC 2.4.2.10). Catalysed by orotate phosphoribosyltransferase: G3H79_17050.
6. Orotidine 5'-phosphate => UMP. Orotidine 5'-phosphate <=> UMP + CO2 (R00965, EC 4.1.1.23). Catalysed by orotidine-5'-phosphate decarboxylase: pyrF (G3H79_31355).

Pyrimidine degradation, uracil => beta-alanine, thymine => 3-aminoisobutanoate (module M00046, partly present)
1. Uracil <=> 5,6-Dihydrouracil. Reaction R00978 or R00977. No gene is listed for this step.
2. 5,6-Dihydrouracil <=> 3-Ureidopropionate. 5,6-Dihydrouracil + H2O <=> 3-Ureidopropionate (R02269, EC 3.5.2.2). Catalysed by dihydropyrimidinase: hydA (G3H79_06185).
3. 3-Ureidopropionate => beta-Alanine. 3-Ureidopropionate + H2O <=> beta-Alanine + CO2 + Ammonia (R00905, EC 3.5.1.6). Catalysed by beta-ureidopropionase: G3H79_06195; beta-ureidopropionase / N-carbamoyl-L-amino-acid hydrolase: G3H79_22150.
4. New starting compound: Thymine <=> (R)-5,6-Dihydrothymine. Reaction R01415 or R11026. No gene is listed for this step.
5. (R)-5,6-Dihydrothymine <=> (R)-3-Ureidoisobutyrate. (R)-5,6-Dihydrothymine + H2O <=> (R)-3-Ureidoisobutyrate (R03055, EC 3.5.2.2). Catalysed by dihydropyrimidinase: hydA.
6. (R)-3-Ureidoisobutyrate => (R)-3-Amino-2-methylpropanoate. (R)-3-Ureidoisobutyrate + H2O <=> (R)-3-Amino-2-methylpropanoate + CO2 + Ammonia (R04666, EC 3.5.1.6). Catalysed by beta-ureidopropionase: G3H79_06195; beta-ureidopropionase / N-carbamoyl-L-amino-acid hydrolase: G3H79_22150.

Further reactions
* Uracil => UMP. UMP + Diphosphate <=> Uracil + 5-Phospho-alpha-D-ribose 1-diphosphate (R00966, EC 2.4.2.9). Catalysed by uracil phosphoribosyltransferase: upp (G3H79_19000); pyrimidine operon attenuation protein / uracil phosphoribosyltransferase: pyrR (G3H79_31320).
* UMP => Uridine. UMP + H2O <=> Uridine + Orthophosphate (R00963, EC 3.1.3.5). Catalysed by 5'-nucleotidase: G3H79_19765; 5'-nucleotidase: G3H79_23580.
* Uridine => UMP. ATP + Uridine <=> ADP + UMP (R00964, EC 2.7.1.48). Catalysed by uridine kinase: G3H79_13310.
* Uracil <=> Pseudouridine 5'-phosphate. Uracil + D-Ribose 5-phosphate <=> Pseudouridine 5'-phosphate + H2O (R01055, EC 4.2.1.70). Catalysed by pseudouridylate synthase: G3H79_28460.
* Uridine => UMP. UTP + Uridine <=> UDP + UMP (R00967). Catalysed by uridine kinase: G3H79_13310.
* Uridine => UMP. GTP + Uridine <=> GDP + UMP (R00968, EC 2.7.1.48). Catalysed by uridine kinase: G3H79_13310.
* Uridine => UMP. ITP + Uridine <=> IDP + UMP (R00970). Catalysed by uridine kinase: G3H79_13310.
* Uridine => Uracil. Uridine + H2O <=> Uracil + D-Ribose (R01080, EC 3.2.2.3). Catalysed by inosine/uridine nucleosidase: G3H79_38255.
* Uridine <=> Uracil. Uridine + Orthophosphate <=> Uracil + alpha-D-Ribose 1-phosphate (R01876, EC 2.4.2.3). Catalysed by uridine phosphorylase: G3H79_30380.
* Uridine => UMP. dGTP + Uridine <=> dGDP + UMP (R01880). Catalysed by uridine kinase: G3H79_13310.
* Uridine => UMP. dTTP + Uridine <=> dTDP + UMP (R02097). Catalysed by uridine kinase: G3H79_13310.
* Uridine => UMP. dCTP + Uridine <=> dCDP + UMP (R02327). Catalysed by uridine kinase: G3H79_13310.
* Uridine => UMP. dUTP + Uridine <=> dUDP + UMP (R02332). Catalysed by uridine kinase: G3H79_13310.
* dUMP => dUDP. ATP + dUMP <=> ADP + dUDP (R02098, EC 2.7.4.9). Catalysed by dTMP kinase: G3H79_16470.
* dUMP => Deoxyuridine. dUMP + H2O <=> Deoxyuridine + Orthophosphate (R02102, EC 3.1.3.5). Catalysed by 5'-nucleotidase: G3H79_19765; 5'-nucleotidase: G3H79_23580.
* Deoxyuridine => dUMP. ATP + Deoxyuridine <=> ADP + dUMP (R02099, EC 2.7.1.21). Catalysed by thymidine kinase: G3H79_08430.
* Deoxyuridine <=> Uracil. Deoxyuridine + Orthophosphate <=> Uracil + 2-Deoxy-D-ribose 1-phosphate (R02484, EC 2.4.2.3, 2.4.2.4). Catalysed by uridine phosphorylase: G3H79_30380; thymidine phosphorylase: G3H79_13420.
* dTMP => Thymidine. dTMP + H2O <=> Thymidine + Orthophosphate (R01569, EC 3.1.3.5). Catalysed by 5'-nucleotidase: G3H79_19765; 5'-nucleotidase: G3H79_23580.
* Thymidine => dTMP. ATP + Thymidine <=> ADP + dTMP (R01567, EC 2.7.1.21). Catalysed by thymidine kinase: G3H79_08430.
* Thymidine <=> Thymine + 2-Deoxy-D-ribose 1-phosphate. Thymidine + Orthophosphate <=> Thymine + 2-Deoxy-D-ribose 1-phosphate (R01570, EC 2.4.2.4). Catalysed by thymidine phosphorylase: G3H79_13420.
* Cytosine => Uracil. Cytosine + H2O <=> Uracil + Ammonia (R00974, EC 3.5.4.1). Catalysed by cytosine/creatinine deaminase: G3H79_14705.
* Cytidine => CMP. ATP + Cytidine <=> ADP + CMP (R00513, EC 2.7.1.48). Catalysed by uridine kinase: G3H79_13310.
* CMP => Cytidine. CMP + H2O <=> Cytidine + Orthophosphate (R00511, EC 3.1.3.5). Catalysed by 5'-nucleotidase: G3H79_19765; 5'-nucleotidase: G3H79_23580.
* Cytidine => CMP. UTP + Cytidine <=> UDP + CMP (R00516). Catalysed by uridine kinase: G3H79_13310.
* CMP <=> CDP. ATP + CMP <=> ADP + CDP (R00512, EC 2.7.4.25). Catalysed by CMP/dCMP kinase: G3H79_29690.
* dCMP => Deoxycytidine. dCMP + H2O <=> Deoxycytidine + Orthophosphate (R01664, EC 3.1.3.5). Catalysed by 5'-nucleotidase: G3H79_19765; 5'-nucleotidase: G3H79_23580.
* dCMP <=> dCDP. ATP + dCMP <=> ADP + dCDP (R01665, EC 2.7.4.25). Catalysed by CMP/dCMP kinase: G3H79_29690.
* 2'-Deoxy-5-hydroxymethylcytidine-5'-diphosphate => 2'-Deoxy-5-hydroxymethylcytidine-5'-triphosphate. 2'-Deoxy-5-hydroxymethylcytidine-5'-diphosphate + ATP <=> 2'-Deoxy-5-hydroxymethylcytidine-5'-triphosphate + ADP (R00139, EC 2.7.4.6). Catalysed by nucleoside-diphosphate kinase: ndk.
* Deoxycytidine => Deoxyuridine. Deoxycytidine + H2O <=> Deoxyuridine + Ammonia (R02485, EC 3.5.4.5). Catalysed by cytidine deaminase: G3H79_13425, G3H79_37585.
* dCTP => dUTP. dCTP + H2O <=> dUTP + Ammonia (R02325, EC 3.5.4.13). Catalysed by dCTP deaminase: G3H79_17235.
* Cytidine => CMP. GTP + Cytidine <=> GDP + CMP (R00517, EC 2.7.1.48). Catalysed by uridine kinase: G3H79_13310.
* Cytidine => CMP. dATP + Cytidine <=> dADP + CMP (R01548). Catalysed by uridine kinase: G3H79_13310.
* Cytidine => Uridine. Cytidine + H2O <=> Uridine + Ammonia (R01878, EC 3.5.4.5). Catalysed by cytidine deaminase: G3H79_13425, G3H79_37585.
* Cytidine => CMP. dGTP + Cytidine <=> dGDP + CMP (R02091). Catalysed by uridine kinase: G3H79_13310.
* Cytidine => CMP. dCTP + Cytidine <=> dCDP + CMP (R02371). Catalysed by uridine kinase: G3H79_13310.
* Cytidine => CMP. dUTP + Cytidine <=> dUDP + CMP (R02372). Catalysed by uridine kinase: G3H79_13310.
* 5-Methylcytosine => Thymine. 5-Methylcytosine + H2O <=> Thymine + Ammonia (R01411, EC 3.5.4.1). Catalysed by cytosine/creatinine deaminase: G3H79_14705.
* 2',3'-Cyclic UMP => 3'-UMP. 2',3'-Cyclic UMP + H2O <=> 3'-UMP (R03538, EC 3.1.4.16). Catalysed by 2',3'-cyclic-nucleotide 2'-phosphodiesterase / 3'-nucleotidase: G3H79_28140.
* 3'-UMP => Uridine. 3'-UMP + H2O <=> Uridine + Orthophosphate (R01877, EC 3.1.3.6). Catalysed by 2',3'-cyclic-nucleotide 2'-phosphodiesterase / 3'-nucleotidase: G3H79_28140.
* 2',3'-Cyclic CMP => 3'-CMP. 2',3'-Cyclic CMP + H2O <=> 3'-CMP (R03929, EC 3.1.4.16). Catalysed by 2',3'-cyclic-nucleotide 2'-phosphodiesterase / 3'-nucleotidase: G3H79_28140.
* 3'-CMP => Cytidine. 3'-CMP + H2O <=> Cytidine + Orthophosphate (R02370, EC 3.1.3.6). Catalysed by 2',3'-cyclic-nucleotide 2'-phosphodiesterase / 3'-nucleotidase: G3H79_28140.

Modules complete in this genome
* Pyrimidine ribonucleotide biosynthesis, UMP => UDP/UTP,CDP/CTP (M00052)
* Deoxyribonucleotide biosynthesis, ADP/GDP/CDP/UDP => dATP/dGTP/dCTP/dUTP (M00053)
* Pyrimidine deoxyribonucleotide biosynthesis, UDP => dTTP (M00938)
